MapMan bin: RNA processing > organelle machinery > pre-mRNA splicing > mitochondrial RNA splicing > splicing factor (RUG3)
Species: Acer truncatum
Database: MapMan bin assignment (PLAZA 5.0)
Identifier: 16.11.4.2.2
Parent bin: RNA processing > organelle machinery > pre-mRNA splicing > mitochondrial RNA splicing

Genes assigned to this bin (2):
- Atru.chr8.1024
- Atru.chr8.1034
